Pentose phosphate pathway in Streptomyces carminius

Class: Carbohydrate degradation. Proteins placed by automatic annotation (unreviewed entries).

Sub-pathway: D-glyceraldehyde 3-phosphate and beta-D-fructose 6-phosphate from D-ribose 5-phosphate and D-xylulose 5-phosphate (non-oxidative stage)
Step 2 of 3: transaldolase (EC 2.2.1.2). Genes: tal (CUT44_22950, A0A2M8LU28), tal (CUT44_06900, A0A2M8M2K2)
  D-sedoheptulose 7-phosphate + D-glyceraldehyde 3-phosphate = D-erythrose 4-phosphate + beta-D-fructose 6-phosphate [RHEA:17053]

Sub-pathway: D-ribulose 5-phosphate from D-glucose 6-phosphate (oxidative stage)
Step 1 of 3: glucose-6-phosphate dehydrogenase (NADP(+)) (EC 1.1.1.49); glucose-6-phosphate dehydrogenase [NAD(P)(+)] (EC 1.1.1.363). Genes: zwf (CUT44_06905, A0A2M8M2K9)
  D-glucose 6-phosphate + NADP(+) = 6-phospho-D-glucono-1,5-lactone + NADPH + H(+) [RHEA:15841]
Step 2 of 3: 6-phosphogluconolactonase (EC 3.1.1.31). Genes: CUT44_06910 (A0A2M8M2K4)
  6-phospho-D-glucono-1,5-lactone + H2O = 6-phospho-D-gluconate + H(+) [RHEA:12556]
Step 3 of 3: phosphogluconate dehydrogenase (NADP(+)-dependent, decarboxylating) (EC 1.1.1.44). Genes: CUT44_26230 (A0A2M8LT48)
  6-phospho-D-gluconate + NADP(+) = D-ribulose 5-phosphate + CO2 + NADPH [RHEA:10116]
